Carbohydrate-active enzymes of one genome, by CAZy family (locus or protein name [GenBank protein]).
Glycoside Hydrolases (GH) in 15 proteins; GlycosylTransferases (GT) in 27 proteins; Carbohydrate Esterases (CE) in 2 proteins; Carbohydrate-Binding Modules (CBM) in 5 proteins

GH3 (1): CN03_07815 [APR66848.1]
GH13 (2): CN03_07675 [APR66822.1]; CN03_14295 [APR67998.1]
GH19 (1): CN03_07885 [APR66860.1]
GH23 (4): CN03_04255 [APR66216.1]; CN03_05115 [APR66369.1]; CN03_11050 [APR67417.1]; CN03_13125 [APR67786.1]
GH23+CBM50+CBM50+CBM50 (1): CN03_09080 [APR67070.1]
GH73 (1): CN03_05430 [APR66426.1]
GH103 (1): CN03_03865 [APR66141.1]
GH114 (1): CN03_14340 [APR68007.1]
GHnc (3): CN03_12920 [APR67747.1]; CN03_03860 [APR66140.1]; CN03_09930 [APR68820.1]
GT2 (3): CN03_05505 [APR66441.1]; CN03_10770 [APR67367.1]; CN03_07170 [APR66735.1]
GT4 (8): CN03_03850 [APR66138.1]; CN03_01950 [APR65791.1]; CN03_06875 [APR66684.1]; CN03_07180 [APR68779.1]; CN03_03770 [APR66124.1]; CN03_05500 [APR66440.1]; CN03_02980 [APR65979.1]; CN03_06905 [APR68775.1]
GT9 (1): CN03_10760 [APR67366.1]
GT19 (1): CN03_06130 [APR66548.1]
GT20 (1): CN03_14275 [APR67994.1]
GT28 (1): CN03_14100 [APR67962.1]
GT30 (1): CN03_00755 [APR68683.1]
GT35 (1): CN03_09600 [APR67165.1]
GT51 (3): CN03_02075 [APR65815.1]; CN03_16210 [APR68347.1]; CN03_17235 [APR68529.1]
GT81 (1): CN03_07690 [APR66825.1]
GT104 (1): CN03_13400 [APR67836.1]
GT119 (2): CN03_03870 [APR66142.1]; CN03_14105 [APR67963.1]
GT121 (1): CN03_01965 [APR65794.1]
GTnc (2): CN03_14445 [APR68883.1]; CN03_01970 [APR65795.1]
CE4 (1): CN03_16375 [APR68373.1]
CE11 (1): CN03_14070 [APR67958.1]
CBM50 (4): CN03_02890 [APR65963.1]; CN03_01180 [APR65651.1]; CN03_03205 [APR66021.1]; CN03_02460 [APR65884.1]

Together, these records describe Thalassolituus oleivorans K188.